Organism: Chlamydomonas reinhardtii
Source: MapMan bin assignment (MapMan 3, JGI v5.5)

Cytosolic branch (2):
CHLRE_03g182300v5, CHLRE_14g625150v5

Plastid branch (1):
- CHLRE_03g166950v5 (uncharacterized protein)

MapMan bin: glycolysis > unclear/dually targeted > phosphoglycerate mutase;glycolysis
Parent bin: glycolysis > unclear/dually targeted
Child terms with annotated genes: glycolysis > unclear/dually targeted > phosphoglycerate mutase;glycolysis > cytosolic branch (2); glycolysis > unclear/dually targeted > phosphoglycerate mutase;glycolysis > plastid branch (1)
